hyperprolinemia type I pathway
Rattus rattus, Rat Genome Database Pathway Ontology annotations

A condition resulting from alterations in the proline amino acid metabolic pathway and involving the enzyme proline oxidase.

Identifier: PW:0001931
Synonyms: hyperprolinemia disease pathway; hyperprolinemia pathway
Parent terms: is a inborn error of amino acid metabolism pathway
Evidence codes: ISO sequence orthology

Genes annotated directly: ISO from SMPDB (20):
Aldh4a1, Arg1, Asl, Ass1, Ckb, Cps1, Dao, Eprs1, Gamt, Gatm, Glud1, Got1, Nos1, Oat, Otc, P4ha3, Prodh, Pycr2, Rars2, Slc25a15
